POC1A: predicted functional interactions
Reactome functional interaction network. Organism: Homo sapiens.

POC1A has a predicted functional interaction (classifier score) with ASF1B (0.92), AURKA (0.88), AURKB (0.92), BIRC5 (0.92), CCNB1 (0.93), CENPH (0.93), DLGAP5 (0.92), E2F1 (0.90), KIF4A (0.91), KIFC1 (0.89), PLK1 (0.91), PLK4 (0.89), POC1B (0.95), RACGAP1 (0.90), SPC25 (0.92), STIL (0.90), TRIP13 (0.88), TTK (0.94).